Organism: Homo sapiens
Modification: phosphorylation
Evidence: text mining, prediction, high-throughput screens or automatic expansion of pathway diagrams; not curated as such by hand; the effect may be indirect

Proteins and sites reported downstream:
- MAPT: Ser516 [Sparser; PMID 11696419]

Upstream protein: MED1
Protein name: Mediator of RNA polymerase II transcription subunit 1